Organism: Oceanospirillum multiglobuliferum. Proteins placed by automatic annotation (unreviewed entries).

Sub-pathway: dimethylallyl diphosphate from (2E)-4-hydroxy-3-methylbutenyl diphosphate
Step 1 of 1: 4-hydroxy-3-methylbut-2-enyl diphosphate reductase (EC 1.17.7.4). Genes: ispH (BTE48_04940, A0A1T4LXJ9)
  dimethylallyl diphosphate + 2 oxidized [2Fe-2S]-[ferredoxin] + H2O = (2E)-4-hydroxy-3-methylbut-2-enyl diphosphate + 2 reduced [2Fe-2S]-[ferredoxin] + 2 H(+) [RHEA:24825]
  isopentenyl diphosphate + 2 oxidized [2Fe-2S]-[ferredoxin] + H2O = (2E)-4-hydroxy-3-methylbut-2-enyl diphosphate + 2 reduced [2Fe-2S]-[ferredoxin] + 2 H(+) [RHEA:24488]

Pathway: dimethylallyl diphosphate biosynthesis (isoprenoid biosynthesis) in Oceanospirillum multiglobuliferum.
